L-isoleucine biosynthesis in Arcobacter caeni

Class: Amino-acid biosynthesis. Proteins placed by automatic annotation (unreviewed entries).

Sub-pathway: 2-oxobutanoate from L-threonine
Step 1 of 1: L-serine ammonia-lyase (EC 4.3.1.17). Genes: B0174_05805 (A0A363D175)
  L-serine = pyruvate + NH4(+) [RHEA:19169]

Sub-pathway: L-isoleucine from 2-oxobutanoate
Step 1 of 4: acetolactate synthase (EC 2.2.1.6). Genes: B0174_07800 (A0A363CYC5), B0174_07795 (A0A363CYH1)
  2 pyruvate + H(+) = (2S)-2-acetolactate + CO2 [RHEA:25249]
Step 2 of 4: ketol-acid reductoisomerase (NADP(+)) (EC 1.1.1.86); ketol-acid reductoisomerase [NAD(P)(+)] (EC 1.1.1.383). Genes: ilvC (B0174_06940, A0A363CZ70)
  (2R)-2,3-dihydroxy-3-methylbutanoate + NADP(+) = (2S)-2-acetolactate + NADPH + H(+) [RHEA:22068]
  (2R,3R)-2,3-dihydroxy-3-methylpentanoate + NADP(+) = (S)-2-ethyl-2-hydroxy-3-oxobutanoate + NADPH + H(+) [RHEA:13493]
Step 3 of 4: dihydroxy-acid dehydratase (EC 4.2.1.9). Genes: ilvD (B0174_11740, A0A363CWB6)
  (2R)-2,3-dihydroxy-3-methylbutanoate = 3-methyl-2-oxobutanoate + H2O [RHEA:24809]
  (2R,3R)-2,3-dihydroxy-3-methylpentanoate = (S)-3-methyl-2-oxopentanoate + H2O [RHEA:27694]
Step 4 of 4: branched-chain-amino-acid transaminase (EC 2.6.1.42). Genes: ilvE (B0174_03320, A0A363D3H1)
  L-isoleucine + 2-oxoglutarate = (S)-3-methyl-2-oxopentanoate + L-glutamate [RHEA:24801]
  L-leucine + 2-oxoglutarate = 4-methyl-2-oxopentanoate + L-glutamate [RHEA:18321]
  L-valine + 2-oxoglutarate = 3-methyl-2-oxobutanoate + L-glutamate [RHEA:24813]
Step 4 of 4: branched-chain-amino-acid transaminase (EC 2.6.1.42). Genes: ilvE (B0174_01875, A0A363D410)
  L-valine + 2-oxoglutarate = 3-methyl-2-oxobutanoate + L-glutamate [RHEA:24813]
  L-isoleucine + 2-oxoglutarate = (S)-3-methyl-2-oxopentanoate + L-glutamate [RHEA:24801]
  L-leucine + 2-oxoglutarate = 4-methyl-2-oxopentanoate + L-glutamate [RHEA:18321]
